EMBL GEMs Hydrogenovibrio marinus DSM 11271: Alanine and Aspartate Metabolism
Organism: Hydrogenovibrio marinus DSM 11271
7 reactions and 8 genes.
The model file names no subsystems; reactions are grouped by the subsystem or pathway that their identifiers have in BiGG, VMH, KEGG or MetaCyc, so a group may be only a fragment of its pathway.

- L-Alanine <-> D-Alanine in the cytosol. Alanine racemase (EC 5.1.1.1), encoded by WP_029908525.1.
- 2-Oxoglutarate + L-Alanine <-> L-Glutamate + Pyruvate in the cytosol. L-alanine transaminase (EC 2.6.1.2), encoded by WP_029909044.1 or WP_029912413.1.
- 2-Oxoglutarate + L-Aspartate <-> L-Glutamate + Oxaloacetate in the cytosol. Aspartate transaminase (EC 2.6.1.1), encoded by WP_029907567.1 or WP_029912413.1 or WP_051622951.1.
- L-Asparagine + H2O -> L-Aspartate + Ammonium in the periplasm. L-asparaginase (EC 3.5.1.38), encoded by WP_051622970.1.
- L-Asparagine + H2O -> L-Aspartate + Ammonium in the cytosol. L-asparaginase (EC 3.5.1.38), encoded by WP_051622970.1.
- L-Aspartate + ATP + L-Glutamine + H2O -> AMP + L-Asparagine + L-Glutamate + H+ + Diphosphate in the cytosol. Asparagine synthase (glutamine-hydrolysing) (EC 6.3.5.4), encoded by WP_029908049.1.
- L-Aspartate + H2O + O2 -> Hydrogen peroxide + Ammonium + Oxaloacetate in the cytosol. L-aspartate oxidase (EC 1.4.3.2), encoded by WP_035628770.1.